EMBL GEMs Cylindrospermum stagnale PCC 7417: Glycine and Serine Metabolism
Organism: Cylindrospermum stagnale PCC 7417
8 reactions and 7 genes.
The model file names no subsystems; reactions are grouped by the subsystem or pathway that their identifiers have in BiGG, VMH, KEGG or MetaCyc, so a group may be only a fragment of its pathway.

- L-Alanine + Glyoxylate <-> Glycine + Pyruvate in the cytosol. Alanine glyoxylate aminotransferase  irreversible (EC 2.6.1.44), encoded by WP_015207452.1.
- L-Serine + 5,6,7,8-Tetrahydrofolate <-> Glycine + H2O + 5,10-Methylenetetrahydrofolate in the cytosol. Glycine hydroxymethyltransferase, reversible (EC 2.1.2.1), encoded by WP_015208613.1.
- NADP+ + D-Serine <-> 2-Aminomalonate semialdehyde + H+ + NADPH in the cytosol. D-serine dehydrogenase, encoded by WP_015209418.1.
- NADP+ + L-Serine <-> 2-Aminomalonate semialdehyde + H+ + NADPH in the cytosol. L-serine dehydrogenase (EC 1.1.1.276), encoded by WP_015208706.1 or WP_015209418.1.
- 3-Phospho-D-glycerate + NAD+ -> 3-Phosphohydroxypyruvate + H+ + NADH in the cytosol. Phosphoglycerate dehydrogenase (EC 1.1.1.95), encoded by WP_015207549.1.
- 3-Phosphohydroxypyruvate + L-Glutamate -> 2-Oxoglutarate + O-Phospho-L-serine in the cytosol. Phosphoserine transaminase (EC 2.6.1.52), no gene assigned.
- L-Serine -> Ammonium + Pyruvate in the cytosol. L-serine deaminase (EC 4.3.1.19), encoded by WP_015207116.1.
- NAD+ + L-Threonine -> L-2-Amino-3-oxobutanoate + H+ + NADH in the cytosol. L-threonine dehydrogenase (EC 1.1.1.103), encoded by WP_015210546.1.

Genes: WP_015207452.1, WP_015209418.1, WP_015208613.1, WP_015208706.1, WP_015207549.1, WP_015207116.1, WP_015210546.1